Regulon: Carubv10002480m.g targets (part 1 of 2)
Species: Capsella rubella
Database: PlantRegMap
Method: promoter scan with the factor's binding motif, no further support

Genes with the motif in their promoter (1672):
Carubv10018477m.g, Carubv10012258m.g, Carubv10003791m.g, Carubv10018702m.g, Carubv10021355m.g, Carubv10023169m.g, Carubv10017327m.g, Carubv10016955m.g, Carubv10005788m.g, Carubv10007854m.g, Carubv10009215m.g, Carubv10011913m.g, Carubv10002445m.g, Carubv10010944m.g, Carubv10002684m.g, Carubv10017806m.g, Carubv10021297m.g, Carubv10027627m.g, Carubv10001973m.g, Carubv10023505m.g, Carubv10005961m.g, Carubv10008338m.g, Carubv10022647m.g, Carubv10004023m.g, Carubv10016168m.g,
Carubv10016310m.g, Carubv10024899m.g, Carubv10013666m.g, Carubv10013867m.g, Carubv10007880m.g, Carubv10011318m.g, Carubv10003453m.g, Carubv10020081m.g, Carubv10011743m.g, Carubv10025768m.g, Carubv10026432m.g, Carubv10019422m.g, Carubv10008682m.g, Carubv10016086m.g, Carubv10015257m.g, Carubv10018988m.g, Carubv10012280m.g, Carubv10019083m.g, Carubv10019970m.g, Carubv10003409m.g, Carubv10018654m.g, Carubv10021439m.g, Carubv10014966m.g, Carubv10019589m.g, Carubv10022685m.g,
Carubv10018622m.g, Carubv10018214m.g, Carubv10028384m.g, Carubv10020110m.g, Carubv10005359m.g, Carubv10018784m.g, Carubv10009724m.g, Carubv10011298m.g, Carubv10009857m.g, Carubv10008167m.g, Carubv10015430m.g, Carubv10003000m.g, Carubv10017408m.g, Carubv10019647m.g, Carubv10012446m.g, Carubv10011929m.g, Carubv10015526m.g, Carubv10026590m.g, Carubv10005332m.g, Carubv10011957m.g, Carubv10012804m.g, Carubv10008078m.g, Carubv10023142m.g, Carubv10026034m.g, Carubv10016558m.g,
Carubv10023462m.g, Carubv10012511m.g, Carubv10019008m.g, Carubv10011945m.g, Carubv10008126m.g, Carubv10004424m.g, Carubv10004491m.g, Carubv10007561m.g, Carubv10021538m.g, Carubv10006717m.g, Carubv10021156m.g, Carubv10028201m.g, Carubv10000002m.g, Carubv10003668m.g, Carubv10025393m.g, Carubv10024903m.g, Carubv10026351m.g, Carubv10028543m.g, Carubv10002945m.g, Carubv10026928m.g, Carubv10001792m.g, Carubv10012620m.g, Carubv10023871m.g, Carubv10018017m.g, Carubv10027813m.g,
Carubv10027047m.g, Carubv10000501m.g, Carubv10016771m.g, Carubv10009890m.g, Carubv10027136m.g, Carubv10009044m.g, Carubv10000043m.g, Carubv10025873m.g, Carubv10007184m.g, Carubv10014645m.g, Carubv10020707m.g, Carubv10002213m.g, Carubv10012789m.g, Carubv10006810m.g, Carubv10028471m.g, Carubv10003168m.g, Carubv10027533m.g, Carubv10006566m.g, Carubv10010685m.g, Carubv10017391m.g, Carubv10025265m.g, Carubv10010327m.g, Carubv10005188m.g, Carubv10003332m.g, Carubv10002545m.g,
Carubv10024042m.g, Carubv10027196m.g, Carubv10006075m.g, Carubv10005191m.g, Carubv10016859m.g, Carubv10024983m.g, Carubv10015504m.g, Carubv10003768m.g, Carubv10001403m.g, Carubv10023650m.g, Carubv10013778m.g, Carubv10024924m.g, Carubv10007622m.g, Carubv10015834m.g, Carubv10003422m.g, Carubv10016687m.g, Carubv10008939m.g, Carubv10017364m.g, Carubv10000488m.g, Carubv10023130m.g, Carubv10003683m.g, Carubv10007907m.g, Carubv10016525m.g, Carubv10013742m.g, Carubv10019825m.g,
Carubv10027772m.g, Carubv10013351m.g, Carubv10022536m.g, Carubv10011333m.g, Carubv10002911m.g, Carubv10022552m.g, Carubv10002940m.g, Carubv10026348m.g, Carubv10002203m.g, Carubv10013239m.g, Carubv10027055m.g, Carubv10025418m.g, Carubv10020375m.g, Carubv10003741m.g, Carubv10010465m.g, Carubv10013760m.g, Carubv10007145m.g, Carubv10016282m.g, Carubv10009555m.g, Carubv10004147m.g, Carubv10024470m.g, Carubv10005774m.g, Carubv10023069m.g, Carubv10017945m.g, Carubv10019297m.g,
Carubv10021580m.g, Carubv10002898m.g, Carubv10009506m.g, Carubv10001893m.g, Carubv10006729m.g, Carubv10022242m.g, Carubv10015744m.g, Carubv10024678m.g, Carubv10025490m.g, Carubv10016537m.g, Carubv10012708m.g, Carubv10025964m.g, Carubv10020683m.g, Carubv10008099m.g, Carubv10007156m.g, Carubv10000294m.g, Carubv10016396m.g, Carubv10022956m.g, Carubv10003102m.g, Carubv10027738m.g, Carubv10000715m.g, Carubv10009233m.g, Carubv10022330m.g, Carubv10007603m.g, Carubv10018315m.g,
Carubv10025757m.g, Carubv10021130m.g, Carubv10006603m.g, Carubv10028034m.g, Carubv10027847m.g, Carubv10025292m.g, Carubv10015852m.g, Carubv10014046m.g, Carubv10011464m.g, Carubv10012486m.g, Carubv10016939m.g, Carubv10022933m.g, Carubv10014065m.g, Carubv10006790m.g, Carubv10020408m.g, Carubv10014662m.g, Carubv10016339m.g, Carubv10009006m.g, Carubv10001966m.g, Carubv10020220m.g, Carubv10011519m.g, Carubv10015628m.g, Carubv10007131m.g, Carubv10014994m.g, Carubv10024383m.g,
Carubv10003931m.g, Carubv10002414m.g, Carubv10013805m.g, Carubv10027599m.g, Carubv10002715m.g, Carubv10020331m.g, Carubv10015737m.g, Carubv10021602m.g, Carubv10001749m.g, Carubv10012101m.g, Carubv10002433m.g, Carubv10011132m.g, Carubv10001841m.g, Carubv10005703m.g, Carubv10017688m.g, Carubv10023160m.g, Carubv10027417m.g, Carubv10018822m.g, Carubv10020009m.g, Carubv10016747m.g, Carubv10008854m.g, Carubv10007198m.g, Carubv10018008m.g, Carubv10003828m.g, Carubv10028253m.g,
Carubv10011847m.g, Carubv10004082m.g, Carubv10007189m.g, Carubv10004481m.g, Carubv10024211m.g, Carubv10016134m.g, Carubv10023888m.g, Carubv10027145m.g, Carubv10003813m.g, Carubv10024952m.g, Carubv10019187m.g, Carubv10003537m.g, Carubv10025059m.g, Carubv10005898m.g, Carubv10020185m.g, Carubv10000791m.g, Carubv10024721m.g, Carubv10003257m.g, Carubv10002589m.g, Carubv10006179m.g, Carubv10014670m.g, Carubv10009430m.g, Carubv10017614m.g, Carubv10010331m.g, Carubv10019130m.g,
Carubv10011579m.g, Carubv10024100m.g, Carubv10010355m.g, Carubv10026111m.g, Carubv10027587m.g, Carubv10005258m.g, Carubv10013806m.g, Carubv10001391m.g, Carubv10024644m.g, Carubv10024202m.g, Carubv10014688m.g, Carubv10023113m.g, Carubv10004433m.g, Carubv10008238m.g, Carubv10000088m.g, Carubv10027378m.g, Carubv10004479m.g, Carubv10027386m.g, Carubv10007680m.g, Carubv10025749m.g, Carubv10010429m.g, Carubv10010100m.g, Carubv10019305m.g, Carubv10010915m.g, Carubv10021870m.g,
Carubv10010677m.g, Carubv10017170m.g, Carubv10023390m.g, Carubv10016353m.g, Carubv10024603m.g, Carubv10025065m.g, Carubv10006910m.g, Carubv10019581m.g, Carubv10001508m.g, Carubv10010952m.g, Carubv10007829m.g, Carubv10027760m.g, Carubv10007000m.g, Carubv10001705m.g, Carubv10001077m.g, Carubv10022328m.g, Carubv10019559m.g, Carubv10003795m.g, Carubv10020033m.g, Carubv10005769m.g, Carubv10011374m.g, Carubv10011598m.g, Carubv10012360m.g, Carubv10009048m.g, Carubv10012355m.g,
Carubv10008962m.g, Carubv10016479m.g, Carubv10003115m.g, Carubv10003150m.g, Carubv10008255m.g, Carubv10014702m.g, Carubv10012497m.g, Carubv10008623m.g, Carubv10001387m.g, Carubv10025213m.g, Carubv10012227m.g, Carubv10023679m.g, Carubv10003030m.g, Carubv10015523m.g, Carubv10013000m.g, Carubv10006655m.g, Carubv10007784m.g, Carubv10011873m.g, Carubv10027174m.g, Carubv10013959m.g, Carubv10021997m.g, Carubv10007203m.g, Carubv10025632m.g, Carubv10017704m.g, Carubv10013823m.g,
Carubv10017036m.g, Carubv10007297m.g, Carubv10013078m.g, Carubv10000693m.g, Carubv10021404m.g, Carubv10022302m.g, Carubv10012692m.g, Carubv10014254m.g, Carubv10022544m.g, Carubv10021873m.g, Carubv10022937m.g, Carubv10015032m.g, Carubv10004852m.g, Carubv10022993m.g, Carubv10017586m.g, Carubv10007536m.g, Carubv10010149m.g, Carubv10004662m.g, Carubv10027903m.g, Carubv10022680m.g, Carubv10006601m.g, Carubv10024236m.g, Carubv10013687m.g, Carubv10006561m.g, Carubv10024904m.g,
Carubv10021680m.g, Carubv10003270m.g, Carubv10002775m.g, Carubv10015825m.g, Carubv10021733m.g, Carubv10017008m.g, Carubv10008663m.g, Carubv10028444m.g, Carubv10005018m.g, Carubv10012715m.g, Carubv10019006m.g, Carubv10019246m.g, Carubv10010489m.g, Carubv10011101m.g, Carubv10000269m.g, Carubv10018671m.g, Carubv10008775m.g, Carubv10002335m.g, Carubv10009753m.g, Carubv10003587m.g, Carubv10002985m.g, Carubv10027636m.g, Carubv10010941m.g, Carubv10020461m.g, Carubv10018901m.g,
Carubv10018237m.g, Carubv10001822m.g, Carubv10018867m.g, Carubv10027442m.g, Carubv10024067m.g, Carubv10009969m.g, Carubv10026661m.g, Carubv10010283m.g, Carubv10012726m.g, Carubv10019801m.g, Carubv10010133m.g, Carubv10026182m.g, Carubv10027774m.g, Carubv10015438m.g, Carubv10024538m.g, Carubv10024704m.g, Carubv10014648m.g, Carubv10000342m.g, Carubv10013617m.g, Carubv10011188m.g, Carubv10007119m.g, Carubv10027344m.g, Carubv10018697m.g, Carubv10023887m.g, Carubv10006445m.g,
Carubv10024536m.g, Carubv10002214m.g, Carubv10024245m.g, Carubv10012166m.g, Carubv10020931m.g, Carubv10021270m.g, Carubv10008285m.g, Carubv10019796m.g, Carubv10006094m.g, Carubv10013451m.g, Carubv10004181m.g, Carubv10017769m.g, Carubv10002489m.g, Carubv10027214m.g, Carubv10003463m.g, Carubv10023970m.g, Carubv10022682m.g, Carubv10002541m.g, Carubv10014583m.g, Carubv10017378m.g, Carubv10015350m.g, Carubv10010628m.g, Carubv10008822m.g, Carubv10023832m.g, Carubv10018031m.g,
Carubv10026242m.g, Carubv10027688m.g, Carubv10019249m.g, Carubv10026343m.g, Carubv10003259m.g, Carubv10025227m.g, Carubv10017850m.g, Carubv10007082m.g, Carubv10013527m.g, Carubv10025640m.g, Carubv10025926m.g, Carubv10027374m.g, Carubv10012602m.g, Carubv10009373m.g, Carubv10017267m.g, Carubv10008337m.g, Carubv10021263m.g, Carubv10007351m.g, Carubv10015676m.g, Carubv10002519m.g, Carubv10005949m.g, Carubv10011676m.g, Carubv10000898m.g, Carubv10003733m.g, Carubv10026312m.g,
Carubv10017448m.g, Carubv10020721m.g, Carubv10025270m.g, Carubv10002709m.g, Carubv10026058m.g, Carubv10005724m.g, Carubv10003493m.g, Carubv10008815m.g, Carubv10026919m.g, Carubv10016691m.g, Carubv10012097m.g, Carubv10007676m.g, Carubv10002482m.g, Carubv10025003m.g, Carubv10013874m.g, Carubv10002429m.g, Carubv10004937m.g, Carubv10019419m.g, Carubv10011987m.g, Carubv10005805m.g, Carubv10028171m.g, Carubv10007064m.g, Carubv10026481m.g, Carubv10007478m.g, Carubv10018949m.g,
Carubv10006035m.g, Carubv10010592m.g, Carubv10019472m.g, Carubv10008610m.g, Carubv10028186m.g, Carubv10023129m.g, Carubv10024342m.g, Carubv10024466m.g, Carubv10027360m.g, Carubv10010629m.g, Carubv10001097m.g, Carubv10007408m.g, Carubv10022923m.g, Carubv10006913m.g, Carubv10028530m.g, Carubv10015134m.g, Carubv10002551m.g, Carubv10005052m.g, Carubv10001456m.g, Carubv10018434m.g, Carubv10006816m.g, Carubv10013203m.g, Carubv10024746m.g, Carubv10011937m.g, Carubv10006574m.g,
Carubv10002302m.g, Carubv10023230m.g, Carubv10011285m.g, Carubv10003484m.g, Carubv10018601m.g, Carubv10003254m.g, Carubv10019547m.g, Carubv10018566m.g, Carubv10027915m.g, Carubv10011261m.g, Carubv10011234m.g, Carubv10005068m.g, Carubv10019418m.g, Carubv10008463m.g, Carubv10001245m.g, Carubv10011999m.g, Carubv10011002m.g, Carubv10012883m.g, Carubv10018713m.g, Carubv10017604m.g, Carubv10027031m.g, Carubv10011878m.g, Carubv10022819m.g, Carubv10017219m.g, Carubv10026962m.g,
Carubv10019696m.g, Carubv10007019m.g, Carubv10000893m.g, Carubv10022295m.g, Carubv10006448m.g, Carubv10018551m.g, Carubv10003827m.g, Carubv10025670m.g, Carubv10007961m.g, Carubv10015187m.g, Carubv10025204m.g, Carubv10011826m.g, Carubv10007372m.g, Carubv10026613m.g, Carubv10018850m.g, Carubv10028027m.g, Carubv10022343m.g, Carubv10003918m.g, Carubv10006425m.g, Carubv10020871m.g, Carubv10006765m.g, Carubv10018526m.g, Carubv10025496m.g, Carubv10026905m.g, Carubv10019079m.g,
Carubv10021386m.g, Carubv10016139m.g, Carubv10024149m.g, Carubv10022008m.g, Carubv10007188m.g, Carubv10013310m.g, Carubv10018693m.g, Carubv10021957m.g, Carubv10023414m.g, Carubv10009435m.g, Carubv10025435m.g, Carubv10003289m.g, Carubv10016141m.g, Carubv10019368m.g, Carubv10017976m.g, Carubv10015645m.g, Carubv10001665m.g, Carubv10004167m.g, Carubv10009385m.g, Carubv10008971m.g, Carubv10006257m.g, Carubv10012693m.g, Carubv10005467m.g, Carubv10028599m.g, Carubv10018320m.g,
Carubv10009619m.g, Carubv10014647m.g, Carubv10004146m.g, Carubv10007912m.g, Carubv10011865m.g, Carubv10015039m.g, Carubv10000998m.g, Carubv10026785m.g, Carubv10011406m.g, Carubv10023565m.g, Carubv10019215m.g, Carubv10025158m.g, Carubv10005549m.g, Carubv10018561m.g, Carubv10000713m.g, Carubv10025004m.g, Carubv10026572m.g, Carubv10006809m.g, Carubv10025061m.g, Carubv10002486m.g, Carubv10016172m.g, Carubv10021735m.g, Carubv10017063m.g, Carubv10028175m.g, Carubv10016315m.g,
Carubv10020490m.g, Carubv10005606m.g, Carubv10015629m.g, Carubv10017520m.g, Carubv10021030m.g, Carubv10004733m.g, Carubv10027821m.g, Carubv10012750m.g, Carubv10024811m.g, Carubv10002363m.g, Carubv10010493m.g, Carubv10010998m.g, Carubv10018255m.g, Carubv10024973m.g, Carubv10007244m.g, Carubv10006721m.g, Carubv10010626m.g, Carubv10008998m.g, Carubv10020135m.g, Carubv10007815m.g, Carubv10000647m.g, Carubv10009090m.g, Carubv10013115m.g, Carubv10007183m.g, Carubv10021851m.g,
Carubv10002816m.g, Carubv10018308m.g, Carubv10003437m.g, Carubv10009851m.g, Carubv10009047m.g, Carubv10027672m.g, Carubv10002101m.g, Carubv10026113m.g, Carubv10013977m.g, Carubv10005125m.g, Carubv10011186m.g, Carubv10002941m.g, Carubv10026073m.g, Carubv10026953m.g, Carubv10020443m.g, Carubv10027312m.g, Carubv10006531m.g, Carubv10027163m.g, Carubv10022174m.g, Carubv10002812m.g, Carubv10022810m.g, Carubv10006757m.g, Carubv10027877m.g, Carubv10008832m.g, Carubv10007586m.g,
Carubv10008608m.g, Carubv10001432m.g, Carubv10018623m.g, Carubv10012421m.g, Carubv10016199m.g, Carubv10021967m.g, Carubv10020415m.g, Carubv10002553m.g, Carubv10000097m.g, Carubv10011735m.g, Carubv10015656m.g, Carubv10014743m.g, Carubv10027590m.g, Carubv10023342m.g, Carubv10007121m.g, Carubv10003864m.g, Carubv10026879m.g, Carubv10019248m.g, Carubv10028491m.g, Carubv10010284m.g, Carubv10005945m.g, Carubv10004017m.g, Carubv10025969m.g, Carubv10028280m.g, Carubv10011912m.g,
Carubv10000331m.g, Carubv10016788m.g, Carubv10028351m.g, Carubv10007530m.g, Carubv10021726m.g, Carubv10020593m.g, Carubv10014827m.g, Carubv10009736m.g, Carubv10023511m.g, Carubv10012656m.g, Carubv10002598m.g, Carubv10013521m.g, Carubv10003060m.g, Carubv10011004m.g, Carubv10001823m.g, Carubv10005849m.g, Carubv10024378m.g, Carubv10009341m.g, Carubv10026413m.g, Carubv10011644m.g, Carubv10010847m.g, Carubv10016177m.g, Carubv10004284m.g, Carubv10016325m.g, Carubv10006698m.g,
Carubv10002745m.g, Carubv10019063m.g, Carubv10011299m.g, Carubv10003122m.g, Carubv10010507m.g, Carubv10011518m.g, Carubv10023982m.g, Carubv10021590m.g, Carubv10025381m.g, Carubv10028314m.g, Carubv10004464m.g, Carubv10026226m.g, Carubv10006615m.g, Carubv10003675m.g, Carubv10024145m.g, Carubv10019005m.g, Carubv10013044m.g, Carubv10003051m.g, Carubv10016357m.g, Carubv10021438m.g, Carubv10019862m.g, Carubv10018342m.g, Carubv10022530m.g, Carubv10024575m.g, Carubv10007654m.g,
Carubv10025668m.g, Carubv10013182m.g, Carubv10003234m.g, Carubv10024328m.g, Carubv10009598m.g, Carubv10026936m.g, Carubv10020469m.g, Carubv10011463m.g, Carubv10006302m.g, Carubv10019872m.g, Carubv10020692m.g, Carubv10012443m.g, Carubv10004876m.g, Carubv10015983m.g, Carubv10026220m.g, Carubv10010061m.g, Carubv10008414m.g, Carubv10015688m.g, Carubv10027985m.g, Carubv10027653m.g, Carubv10022142m.g, Carubv10010171m.g, Carubv10003704m.g, Carubv10028252m.g, Carubv10023005m.g,
Carubv10007559m.g, Carubv10023060m.g, Carubv10001307m.g, Carubv10017226m.g, Carubv10010495m.g, Carubv10019459m.g, Carubv10026965m.g, Carubv10019350m.g, Carubv10022856m.g, Carubv10000754m.g, Carubv10024469m.g, Carubv10005714m.g, Carubv10011003m.g, Carubv10019047m.g, Carubv10026044m.g, Carubv10000951m.g, Carubv10005619m.g, Carubv10011890m.g, Carubv10007635m.g, Carubv10023451m.g, Carubv10017716m.g, Carubv10021143m.g, Carubv10025302m.g, Carubv10028379m.g, Carubv10020709m.g,
Carubv10019053m.g, Carubv10003460m.g, Carubv10018425m.g, Carubv10022172m.g, Carubv10018362m.g, Carubv10001335m.g, Carubv10028121m.g, Carubv10012178m.g, Carubv10007028m.g, Carubv10025446m.g, Carubv10021546m.g, Carubv10006433m.g, Carubv10024822m.g, Carubv10012855m.g, Carubv10022345m.g, Carubv10012977m.g, Carubv10000869m.g, Carubv10017683m.g, Carubv10015003m.g, Carubv10021399m.g, Carubv10009124m.g, Carubv10012725m.g, Carubv10025701m.g, Carubv10019095m.g, Carubv10018956m.g,
Carubv10004025m.g, Carubv10028340m.g, Carubv10008952m.g, Carubv10009120m.g, Carubv10012512m.g, Carubv10023428m.g, Carubv10021734m.g, Carubv10019360m.g, Carubv10007980m.g, Carubv10017626m.g, Carubv10019354m.g, Carubv10017069m.g, Carubv10013248m.g, Carubv10026412m.g, Carubv10012208m.g, Carubv10019235m.g, Carubv10003265m.g, Carubv10018123m.g, Carubv10009194m.g, Carubv10009562m.g, Carubv10025113m.g, Carubv10006921m.g, Carubv10019377m.g, Carubv10024826m.g, Carubv10011398m.g
